Protoporphyrin-IX biosynthesis in Wenyingzhuangia fucanilytica

Class: Porphyrin-containing compound metabolism. Proteins placed by automatic annotation (unreviewed entries).

Sub-pathway: 5-aminolevulinate from L-glutamyl-tRNA(Glu)
Step 1 of 2: glutamyl-tRNA reductase (EC 1.2.1.70). Genes: hemA (AXE80_07895, A0A1B1Y612)
  (S)-4-amino-5-oxopentanoate + tRNA(Glu) + NADP(+) = L-glutamyl-tRNA(Glu) + NADPH + H(+) [RHEA:12344]
Step 2 of 2: glutamate-1-semialdehyde 2,1-aminomutase (EC 5.4.3.8). Genes: hemL (AXE80_07875, A0A1B1Y624)
  (S)-4-amino-5-oxopentanoate = 5-aminolevulinate [RHEA:14265]

Sub-pathway: coproporphyrinogen-III from 5-aminolevulinate
Step 1 of 4: porphobilinogen synthase (EC 4.2.1.24). Genes: AXE80_07880 (A0A1B1Y615)
  2 5-aminolevulinate = porphobilinogen + 2 H2O + H(+) [RHEA:24064]
Step 4 of 4: uroporphyrinogen decarboxylase (EC 4.1.1.37). Genes: hemE (AXE80_07865, A0A1B1Y620)
  uroporphyrinogen III + 4 H(+) = coproporphyrinogen III + 4 CO2 [RHEA:19865]

Sub-pathway: protoporphyrinogen-IX from coproporphyrinogen-III (AdoMet route)
Step 1 of 1: coproporphyrinogen dehydrogenase (EC 1.3.98.3). Genes: AXE80_05180 (A0A1B1Y4K6)
  coproporphyrinogen III + 2 S-adenosyl-L-methionine = protoporphyrinogen IX + 2 5'-deoxyadenosine + 2 L-methionine + 2 CO2 [RHEA:15425]

Sub-pathway: protoporphyrin-IX from protoporphyrinogen-IX
Step 1 of 1. Genes: AXE80_07915 (A0A1B1Y9L2)
  protoporphyrinogen IX + 3 A = protoporphyrin IX + 3 AH2 [RHEA:62000]
Step 1 of 1: protoporphyrinogen IX dehydrogenase (quinone) (EC 1.3.5.3). Genes: hemG (AXE80_02615, A0A1B1Y399)
  protoporphyrinogen IX + 3 a ubiquinone = protoporphyrin IX + 3 a ubiquinol [RHEA:63936]
  protoporphyrinogen IX + 3 a quinone = protoporphyrin IX + 3 a quinol [RHEA:65032]
  protoporphyrinogen IX + 3 a menaquinone = protoporphyrin IX + 3 a menaquinol [RHEA:27409]
